Reactions with no subsystem in Lacimicrobium alkaliphilum YelD216
Subsystem of EMBL GEMs Lacimicrobium alkaliphilum YelD216, a genome-scale metabolic model of Lacimicrobium alkaliphilum YelD216. It holds 19 reactions and 16 genes.

1. Arsenate reductase (thioredoxin) (ASR2), EC 1.20.4.4
   Arsenate + Reduced thioredoxin -> Arsenite + H2O + Oxidized thioredoxin  (cytosol)
   Genes: WP_062484280.1

2. 3 hydroxyacyl CoA dehydratase  3 hydroxydodecanoyl CoA (ECOAH5_2)
   (S)-3-Hydroxydodecanoyl-CoA <-> H2O + Trans Dodec 2 enoyl CoA  (cytosol)
   Genes: WP_062477022.1

3. Flavodoxin reductase (NADPH) (FLDR), EC 1.19.1.1, 1.19.1.
   H+ + NADPH + Flavodoxin (oxidized) - obsolete -> NADP+ + Flavodoxin (reduced) - obsolete  (cytosol)
   Genes: (WP_062478627.1 and WP_062480055.1) or (WP_062478627.1 and WP_062482081.1)

4. Glutaredoxin reductase (GRXR), EC 1.8.4.2
   Glutaredoxin (oxidized) + 2 Reduced glutathione -> Glutaredoxin (reduced) + Oxidized glutathione  (cytosol)
   Genes: WP_062480720.1 or WP_062483302.1

5. SCYSSL (SCYSSL_1)
   2 Reduced glutathione + S-Sulfo-L-cysteine <-> L-Cysteine + Oxidized glutathione + H+ + Sulfite  (cytosol)

6. Biomass reaction (Growth)
   0.000215957 10-Formyltetrahydrofolate + 0.497466 L-Alanine + 0.000215957 S-Adenosyl-L-methionine + 0.286451 L-Arginine + 0.233442 L-Asparagine + 0.233442 L-Aspartate + 52.4155 ATP + 0.00504062 Calcium + 0.00504062 Chloride + 0.000557809 CoA + 9.68419e-05 Co2+ + 0.129292 CTP + 0.000686609 Cu2+ + 0.0886878 L-Cysteine + 0.0253397 DATP + 0.0261638 DCTP + 0.0261638 DGTP + 0.0253397 DTTP + 0.000215957 FAD + 0.00650293 Fe2+ + 0.00756142 Fe3+ + 0.254849 L-Glutamine + 0.254849 L-Glutamate + 0.59329 Glycine + 0.208303 GTP + 47.0666 H2O + 0.0917461 L-Histidine + 0.281354 L-Isoleucine + 0.189029 Potassium + 0.436303 L-Leucine + 0.332324 L-Lysine + 0.148832 L-Methionine + 0.00840103 Magnesium + 0.000215957 5,10-Methylenetetrahydrofolate + 0.000669178 Mn2+ + 9.68419e-05 Menaquinol 8 + 0.00177318 NAD+ + 0.000432883 NADP+ + 0.179414 L-Phenylalanine + 0.214074 L-Proline + 0.000215957 Pyridoxal 5'-phosphate + 0.000215957 Riboflavin + 0.208977 L-Serine + 0.004201 Sulfate + 0.000215957 5,6,7,8-Tetrahydrofolate + 0.000215957 Thiamine diphosphate + 0.245675 L-Threonine + 0.0550478 L-Tryptophan + 0.133541 L-Tyrosine + 0.0968419 Undecaprenyl-diphospho-N-acetylmuramoyl-(N-acetylglucosamine)-L-ala-D-glu-meso-2,6-diaminopimeloyl-D-ala-D-ala + 0.139553 UTP + 0.409798 L-Valine + 0.000330231 Zinc -> 52.2462 ADP + 52.2462 H+ + 52.242 Phosphate + 0.749462 Diphosphate  (cytosol)

7. Glutathione peroxidase (GTHPe_1)
   Oxidized glutathione + 2 H2O <-> 2 Reduced glutathione + Hydrogen peroxide  (extracellular space)
   Genes: WP_062479533.1

8. Acetohydroxy acid isomeroreductase (KARA1i), EC 1.1.1.86
   (S)-2-Acetolactate + H+ + NADPH -> (R)-2,3-Dihydroxy-3-methylbutanoate + NADP+  (cytosol)
   Genes: WP_062483717.1

9. 3-ketoacyl-CoA thiolase (KAT2), EC 2.3.1.9
   3-Oxohexanoyl-CoA + CoA -> Acetyl-CoA + Butanoyl-CoA  (cytosol)
   Genes: WP_062477946.1 or WP_062479292.1 or WP_062483421.1

10. Hydroxymethylglutaryl CoA synthase (ir) (HMGCOASi), EC 2.3.3.10
   Acetoacetyl-CoA + Acetyl-CoA + H2O -> CoA + H+ + Hydroxymethylglutaryl CoA  (cytosol)

11. 3-ketoacyl-CoA thiolase (KAT3), EC 2.3.1.9
   3-Oxooctanoyl-CoA + CoA -> Acetyl-CoA + Hexanoyl-CoA (n-C6:0CoA)  (cytosol)
   Genes: WP_062477946.1 or WP_062483421.1

12. 3-ketoacyl-CoA thiolase (KAT4), EC 2.3.1.9
   3-Oxodecanoyl-CoA + CoA -> Acetyl-CoA + Octanoyl-CoA (n-C8:0CoA)  (cytosol)
   Genes: WP_062477946.1 or WP_062483421.1

13. 3-ketoacyl-CoA thiolase (KAT5), EC 2.3.1.9
   3-Oxododecanoyl-CoA + CoA -> Acetyl-CoA + Decanoyl-CoA (n-C10:0CoA)  (cytosol)
   Genes: WP_062477946.1 or WP_062483421.1

14. 3-ketoacyl-CoA thiolase (KAT6), EC 2.3.1.9
   3-Oxotetradecanoyl-CoA + CoA -> Acetyl-CoA + Dodecanoyl-CoA (n-C12:0CoA)  (cytosol)
   Genes: WP_062477946.1 or WP_062483421.1

15. 3-ketoacyl-CoA thiolase (KAT7), EC 2.3.1.9
   3-Oxohexadecanoyl-CoA + CoA -> Acetyl-CoA + Tetradecanoyl-CoA (n-C14:0CoA)  (cytosol)
   Genes: WP_062477946.1 or WP_062483421.1

16. OP4ENH3, EC 4.2.1.80
   H2O + 2-Oxopent-4-enoate -> 4-Hydroxy-2-oxopentanoate  (cytosol)
   Genes: WP_062475351.1

17. HOPNTAL3, EC 4.1.3.39
   4-Hydroxy-2-oxopentanoate -> Acetaldehyde + Pyruvate  (cytosol)
   Genes: WP_062475366.1

18. Succinyldiaminopimelate transaminase (SDPTAi), EC 2.6.1.17
   L-Glutamate + N-Succinyl-2-L-amino-6-oxoheptanedioate -> 2-Oxoglutarate + N-Succinyl-LL-2,6-diaminoheptanedioate  (cytosol)
   Genes: WP_062483227.1

19. Xylose isomerase (XYLI2i), EC 5.3.1.5
   D-Fructose -> D-Glucose  (cytosol)
   Genes: WP_062483170.1

Genes: WP_062484280.1, WP_062477022.1, WP_062478627.1, WP_062480055.1, WP_062482081.1, WP_062480720.1, WP_062483302.1, WP_062479533.1, WP_062475366.1, WP_062483717.1, WP_062477946.1, WP_062479292.1, WP_062483421.1, WP_062475351.1, WP_062483227.1, WP_062483170.1